Organism: Neoaquamicrobium microcysteis. Proteins placed by automatic annotation (unreviewed entries).

Sub-pathway: L-serine from 3-phospho-D-glycerate
Step 1 of 3: phosphoglycerate dehydrogenase (EC 1.1.1.95). Genes: FY036_04685 (A0A5D4H324)
  (2R)-3-phosphoglycerate + NAD(+) = 3-phosphooxypyruvate + NADH + H(+) [RHEA:12641]
Step 2 of 3: phosphoserine transaminase (EC 2.6.1.52). Genes: FY036_04680 (A0A5D4H2Z0)
  O-phospho-L-serine + 2-oxoglutarate = 3-phosphooxypyruvate + L-glutamate [RHEA:14329]
Step 3 of 3: phosphoserine phosphatase (EC 3.1.3.3). Genes: serB (FY036_10260, A0A5D4GX82)
  O-phospho-D-serine + H2O = D-serine + phosphate [RHEA:24873]
  O-phospho-L-serine + H2O = L-serine + phosphate [RHEA:21208]

Pathway: L-serine biosynthesis (amino-acid biosynthesis) in Neoaquamicrobium microcysteis.
